Organism: Punica granatum
Source: MapMan bin assignment (PLAZA 5.0)

Genes assigned to this bin (3):
- PGR042G3929
- PGR004G2336
- PGR083G1364

MapMan bin: Cell wall organisation > pectin > rhamnogalacturonan I > modification and degradation > glycosyltransferase (MUCI70)
Identifier: 21.3.2.2.5
Parent bin: Cell wall organisation > pectin > rhamnogalacturonan I > modification and degradation
